XMP biosynthesis via de novo pathway in Candidatus Accumulibacter adjunctus

Class: Purine metabolism. Proteins placed by automatic annotation (unreviewed entries).

Sub-pathway: XMP from IMP
Step 1 of 1: IMP dehydrogenase (EC 1.1.1.205). Genes: guaB (AW08_01847, A0A011MYE4)
  IMP + NAD(+) + H2O = XMP + NADH + H(+) [RHEA:11708]
